# Cationic antimicrobial peptide (CAMP) resistance - Alteromonas sp. Mac2
KEGG pathway alz01503
Organism: Alteromonas sp. Mac2 (Prokaryotes > Bacteria > other Gammaproteobacteria > Alteromonas)
Genes are placed on KEGG's reference pathway by orthology. The organism may not use every step.
Class: Human Diseases > Drug resistance: antimicrobial

## Interactions and regulation (reference wiring, genes placed by orthology)
* C18G peptide activates AV940_08180 [phoQ].
* AV940_08180 [phoQ] activates AV940_08175 [phoP].
* AV940_09510 [sapA] binds AV940_09515 [sapB].
* AV940_02235 [cpxA] activates AV940_02230 [cpxR].
* AV940_02230 [cpxR] induces expression of AV940_18090 [amiABC], AV940_04070 [degP], AV940_03500 [dsbA] and AV940_03400 [PPIA].
* AV940_09525 [sapD] binds AV940_09515 [sapB].
* AV940_09530 [sapF] binds AV940_09520 [sapC].
* AV940_00960 [acrA]/AV940_03570 [acrA]/AV940_06170 [acrA] binds AV940_00965 [acrB]/AV940_03575 [acrB].
* The complex of AV940_00960 [acrA]/AV940_03570 [acrA]/AV940_06170 [acrA] + AV940_00965 [acrB]/AV940_03575 [acrB] binds tolC.
* AV940_04940 [lpxA] activates KDO2-lipid A.

## Genes
* AV940_08180: histidine kinase [K07637; EC 2.7.13.3]
* AV940_08175: two-component system response regulator [K07660]
* AV940_09510: peptide ABC transporter substrate-binding protein [K19226]
* AV940_09515: peptide ABC transporter permease [K19227]
* AV940_09520: peptide ABC transporter permease [K19228]
* AV940_09525: peptide ABC transporter ATP-binding protein [K19229]
* AV940_09530: peptide ABC transporter ATP-binding protein [K19230]
* AV940_02235: histidine kinase [K07640; EC 2.7.13.3]
* AV940_02230: two-component system response regulator [K07662]
* AV940_18090: N-acetylmuramoyl-L-alanine amidase [K01448; EC 3.5.1.28]
* AV940_04070: serine endoprotease DegQ [K04771; EC 3.4.21.107]
* AV940_03500: disulfide bond formation protein DsbA [K03673; EC 1.8.4.15]
* AV940_03400: peptidylprolyl isomerase [K03767; EC 5.2.1.8]
* AV940_00960: efflux transporter periplasmic adaptor subunit [K03585]
* AV940_03570: efflux transporter periplasmic adaptor subunit [K03585]
* AV940_06170: efflux transporter periplasmic adaptor subunit [K03585]
* AV940_00965: multidrug transporter [K18138]
* AV940_03575: multidrug transporter AcrB [K18138]
* tolC (AV940_03310): outer membrane channel protein [K12340]
* AV940_04940: acyl-[acyl-carrier-protein]--UDP-N-acetylglucosamine O-acyltransferase [K00677; EC 2.3.1.129]
